AGORA2 Parapedobacter koreensis Jip14: Glycolysis/gluconeogenesis
Organism: Parapedobacter koreensis Jip14
29 reactions and 37 genes.
Reactions are grouped by the subsystem they have in other AGORA2 strains.

1. 6-phospho-beta-glucosidase, EC 3.2.1.86
   H2O + Salicin 6-phosphate => 2-(Hydroxymethyl)phenol + D-Glucose 6-phosphate  (cytoplasm)
   MetaNetX MNXR68225

2. alpha-D-Glucose 6-phosphate ketol-isomerase, EC 5.3.1.9
   D-Glucose 6-phosphate <=> beta-D-glucose 6-phosphate  (cytoplasm)
   Genes: Parapedobacter_koreensis_Jip14__.RAST.CDS.731
   MetaNetX MNXR69084

3. beta-D-Glucose 6-phosphate ketol-isomerase, EC 5.3.1.9
   beta-D-glucose 6-phosphate <=> D-Fructose 6-phosphate  (cytoplasm)
   Genes: Parapedobacter_koreensis_Jip14__.RAST.CDS.731
   MetaNetX MNXR82946

4. Phosphofructokinase, EC 2.7.1.11
   ATP + D-Fructose 6-phosphate => ADP + D-Fructose 1,6-bisphosphate + H+  (cytoplasm)
   Genes: Parapedobacter_koreensis_Jip14__.RAST.CDS.2872 or Parapedobacter_koreensis_Jip14__.RAST.CDS.2390
   MetaNetX MNXR102507

5. Fructose-Bisphosphate Aldolase, EC 4.1.2.13
   D-Fructose 1,6-bisphosphate <=> Dihydroxyacetone phosphate + Glyceraldehyde 3-phosphate  (cytoplasm)
   Genes: Parapedobacter_koreensis_Jip14__.RAST.CDS.2806
   Rhea 14732; KEGG R01068; MetaNetX MNXR99459

6. Triose-Phosphate Isomerase, EC 5.3.1.1
   Dihydroxyacetone phosphate <=> Glyceraldehyde 3-phosphate  (cytoplasm)
   Genes: Parapedobacter_koreensis_Jip14__.RAST.CDS.3902
   KEGG R01015; MetaNetX MNXR104918

7. Glyceraldehyde-3-Phosphate Dehydrogenase, EC 1.2.1.12, 1.2.1.59
   Glyceraldehyde 3-phosphate + NAD+ + phosphate <=> 3-Phospho-D-glyceroyl phosphate + H+ + NADH  (cytoplasm)
   Genes: Parapedobacter_koreensis_Jip14__.RAST.CDS.2870 or Parapedobacter_koreensis_Jip14__.RAST.CDS.4670
   Rhea 10303; KEGG R01061; MetaNetX MNXR100040

8. Acylphosphatase, EC 3.6.1.7
   3-Phospho-D-glyceroyl phosphate + H2O => 3-Phospho-D-glycerate + H+ + phosphate  (cytoplasm)
   Genes: Parapedobacter_koreensis_Jip14__.RAST.CDS.2294
   KEGG R01515; MetaNetX MNXR95410

9. Phosphoglycerate Kinase, EC 2.7.2.3
   3-Phospho-D-glycerate + ATP <=> 3-Phospho-D-glyceroyl phosphate + ADP  (cytoplasm)
   Genes: Parapedobacter_koreensis_Jip14__.RAST.CDS.1366
   Rhea 14804; KEGG R01512; MetaNetX MNXR102538

10. Phosphoglycerate Mutase, EC 5.4.2.1, 5.4.2.11, 5.4.2.12
   D-Glycerate 2-phosphate <=> 3-Phospho-D-glycerate  (cytoplasm)
   Genes: Parapedobacter_koreensis_Jip14__.RAST.CDS.3843
   Rhea 15904; KEGG R01518; MetaNetX MNXR102547

11. Fructose-Bisphosphatase, EC 3.1.3.11
   D-Fructose 1,6-bisphosphate + H2O => D-Fructose 6-phosphate + phosphate  (cytoplasm)
   Genes: Parapedobacter_koreensis_Jip14__.RAST.CDS.4315
   MetaNetX MNXR99465

12. Glucose-6-Phosphate Isomerase, EC 5.3.1.9
   D-Glucose 6-phosphate <=> D-Fructose 6-phosphate  (cytoplasm)
   Genes: Parapedobacter_koreensis_Jip14__.RAST.CDS.731
   MetaNetX MNXR102535

13. phosphoglucomutase, EC 5.4.2.2
   beta D-Glucose 1-phosphate <=> beta-D-glucose 6-phosphate  (cytoplasm)
   Genes: Parapedobacter_koreensis_Jip14__.RAST.CDS.3069
   MetaNetX MNXR6562

14. Phosphoglucomutase, EC 5.4.2.2, 5.4.2.5, 5.4.2.8
   D-Glucose 1-phosphate <=> D-Glucose 6-phosphate  (cytoplasm)
   Genes: Parapedobacter_koreensis_Jip14__.RAST.CDS.2355
   KEGG R08639; MetaNetX MNXR102548

15. alcohol dehydrogenase (ethanol), EC 1.1.1.1, 1.1.1.71
   Ethanol + NAD+ <=> Acetaldehyde + H+ + NADH  (cytoplasm)
   Genes: Parapedobacter_koreensis_Jip14__.RAST.CDS.3409 or Parapedobacter_koreensis_Jip14__.RAST.CDS.1655 or Parapedobacter_koreensis_Jip14__.RAST.CDS.4728 or Parapedobacter_koreensis_Jip14__.RAST.CDS.1391 or Parapedobacter_koreensis_Jip14__.RAST.CDS.1551 or Parapedobacter_koreensis_Jip14__.RAST.CDS.2660
   Rhea 25293; KEGG R00754; MetaNetX MNXR95725

16. Aldehyde Dehydrogenase (Acetaldehyde, NAD), EC 1.2.1.3, 1.2.1.5
   Acetaldehyde + H2O + NAD+ => Acetate + 2 H+ + NADH  (cytoplasm)
   Genes: Parapedobacter_koreensis_Jip14__.RAST.CDS.480 or Parapedobacter_koreensis_Jip14__.RAST.CDS.1389
   Rhea 25297; KEGG R00710; MetaNetX MNXR95749

17. Acetyl Coenzyme A Synthetase, EC 6.2.1.1
   Acetate + ATP + CoA => Acetyl-CoA + AMP + Diphosphate  (cytoplasm)
   Genes: Parapedobacter_koreensis_Jip14__.RAST.CDS.1603
   Rhea 23179; KEGG R00235; MetaNetX MNXR95413

18. pyruvate dehydrogenase (dihydrolipoamide) reversible, EC 2.3.1.12
   S-Acetyldihydrolipoamide + CoA <=> Acetyl-CoA + dihydrolipoamide  (cytoplasm)
   Genes: Parapedobacter_koreensis_Jip14__.RAST.CDS.1856
   MetaNetX MNXR55828

19. pyruvate dehydrogenase (dihydrolipoamide dehydrogenase), EC 1.8.1.4
   dihydrolipoamide + NAD+ => H+ + lipoamide + NADH  (cytoplasm)
   Genes: Parapedobacter_koreensis_Jip14__.RAST.CDS.4260 or Parapedobacter_koreensis_Jip14__.RAST.CDS.4260 or Parapedobacter_koreensis_Jip14__.RAST.CDS.4257
   MetaNetX MNXR55548

20. aldehyde dehydrogenase D glyceraldehyde NAD
   D-Glyceraldehyde + H2O + NAD+ => D-glycerate + 2 H+ + NADH  (cytoplasm)
   Genes: Parapedobacter_koreensis_Jip14__.RAST.CDS.480 or Parapedobacter_koreensis_Jip14__.RAST.CDS.1389

21. Enolase, EC 4.2.1.11
   D-Glycerate 2-phosphate <=> H2O + Phosphoenolpyruvate  (cytoplasm)
   Genes: Parapedobacter_koreensis_Jip14__.RAST.CDS.1778
   Rhea 10167; KEGG R00658; MetaNetX MNXR97932

22. Pyruvate Kinase, EC 2.7.1.40
   ADP + H+ + Phosphoenolpyruvate => ATP + Pyruvate  (cytoplasm)
   Genes: Parapedobacter_koreensis_Jip14__.RAST.CDS.2309
   Rhea 18160; KEGG R00200; MetaNetX MNXR103371

23. L-Lactate Dehydrogenase, EC 1.1.1.27
   L-lactate + NAD+ <=> H+ + NADH + Pyruvate  (cytoplasm)
   Genes: Parapedobacter_koreensis_Jip14__.RAST.CDS.1800 or Parapedobacter_koreensis_Jip14__.RAST.CDS.688
   Rhea 23447; KEGG R00703; MetaNetX MNXR101040

24. phosphoenolpyruvate synthase, EC 2.7.9.2
   ATP + H2O + Pyruvate => AMP + 2 H+ + Phosphoenolpyruvate + phosphate  (cytoplasm)
   Genes: Parapedobacter_koreensis_Jip14__.RAST.CDS.868
   MetaNetX MNXR4414

25. aldose 1-epimerase (glucose), reversible, EC 5.1.3.3
   beta D-glucose <=> D-glucose  (cytoplasm)
   Genes: Parapedobacter_koreensis_Jip14__.RAST.CDS.40 or Parapedobacter_koreensis_Jip14__.RAST.CDS.3423 or Parapedobacter_koreensis_Jip14__.RAST.CDS.216 or Parapedobacter_koreensis_Jip14__.RAST.CDS.1275
   MetaNetX MNXR93728

26. Hexokinase (D-Glucose:ATP), EC 2.7.1.1, 2.7.1.2
   ATP + D-glucose => ADP + D-Glucose 6-phosphate + H+  (cytoplasm)
   Genes: Parapedobacter_koreensis_Jip14__.RAST.CDS.346 or Parapedobacter_koreensis_Jip14__.RAST.CDS.3055
   Rhea 17828; KEGG R00299; MetaNetX MNXR100612

27. glucose-1-phosphate adenylyltransferase, EC 2.7.7.27
   ATP + D-Glucose 1-phosphate + H+ => ADP alpha-D-glucoside(2-) + Diphosphate  (cytoplasm)
   Genes: unknown gene and Parapedobacter_koreensis_Jip14__.RAST.CDS.3452
   MetaNetX MNXR33815

28. ATPD-glucose 6-phosphotransferase, EC 2.7.1.1
   ATP + beta D-glucose => ADP + beta-D-glucose 6-phosphate + H+  (cytoplasm)
   Genes: Parapedobacter_koreensis_Jip14__.RAST.CDS.346 or Parapedobacter_koreensis_Jip14__.RAST.CDS.3055
   MetaNetX MNXR5673

29. Phosphofructokinase, EC 2.7.1.11
   ATP + D-Tagatose 6-phosphate => ADP + H+ + D-Tagatose 1,6-biphosphate  (cytoplasm)
   Genes: Parapedobacter_koreensis_Jip14__.RAST.CDS.2872 or Parapedobacter_koreensis_Jip14__.RAST.CDS.2390
   MetaNetX MNXR4173